Gut microbiome atlas model msp_0502: Starch and sucrose metabolism
Organism: unclassified Bacteroides (metagenomic species pangenome msp_0502)
15 reactions.
The model file names no subsystems; reactions are grouped by the subsystem or pathway that their identifiers have in BiGG, VMH, KEGG or MetaCyc, so a group may be only a fragment of its pathway.

1. alpha,alpha-Trehalose glucohydrolase, EC 3.2.1.28
   H2O + TRHL -> 2 D-Glucose  (cytosol)

2. Amylomaltase (maltotriose), EC 2.4.1.25
   Maltose + Amylotriose <-> D-Glucose + Maltotetraose  (cytosol)

3. Amylomaltase (maltotetraose), EC 2.4.1.25
   Maltose + Maltotetraose <-> D-Glucose + Maltopentaose  (cytosol)

4. Amylomaltase (maltopentaose), EC 2.4.1.25
   Maltose + Maltopentaose <-> D-Glucose + Maltohexaose  (cytosol)

5. beta-D-Glucoside glucohydrolase, EC 3.2.1.21
   H2O + CELB -> 2 beta-D-Glucose  (cytosol)

6. 1,4-beta-D-Glucan glucohydrolase, EC 3.2.1.74, 3.2.1.21
   H2O + CELB -> 2 D-Glucose  (cytosol)

7. beta-D-Glucose 1-phosphate 1,6-phosphomutase, EC 5.4.2.6
   beta-D-Glucose 1-phosphate <-> beta-D-Glucose 6-phosphate  (cytosol)

8. Dextrin 6-alpha-D-glucanohydrolase, EC 3.2.1.33
   H2O + Starch -> D-Glucose + Amylose  (cytosol)

9. 1,4-alpha-D-Glucan:orthophosphate alpha-D-glucosyltransferase, EC 2.4.1.1
   Phosphate + H+ + Starch <-> Glucose-1-phosphate + Amylose  (cytosol)

10. ATP:alpha-D-glucose-1-phosphate adenyltransferase, EC 2.7.7.27
   ATP + Glucose-1-phosphate <-> PPi + ADPglucose  (cytosol)

11. D-Glucoside glucohydrolase, EC 3.2.1.21
   H2O + D-Glucoside -> D-Glucose + ROH  (cytosol)

12. rxn11965, EC 2.7.1.69
   H+ + TRHL + Protein N-pros-phosphohistidine -> Trehalose 6-phosphate + Protein histidine  (cytosol)

13. 1,4-alpha-D-Glucan maltohydrolase, EC 3.2.1.2
   Starch -> 4 D-Glucose + Maltose  (cytosol)

14. alpha-D-Glucoside glucohydrolase, EC 3.2.1.20
   H2O + Maltose -> 2 D-Glucose  (cytosol)

15. Protein-N(pai)-phosphohistidine:sugar N(pai)-phosphotransferase, EC 2.7.1.69
   H+ + Maltose + Protein N-pros-phosphohistidine -> maltose-6-phosphate + Protein histidine  (cytosol)